Organism: Leptospira koniambonensis. Proteins placed by automatic annotation (unreviewed entries).

Sub-pathway: pyridoxal 5'-phosphate from pyridoxine 5'-phosphate
Step 1 of 1: pyridoxal 5'-phosphate synthase (EC 1.4.3.5). Genes: pdxH (EHQ52_13640, A0A4R9J664)
  pyridoxine 5'-phosphate + O2 = pyridoxal 5'-phosphate + H2O2 [RHEA:15149]
  pyridoxamine 5'-phosphate + O2 + H2O = pyridoxal 5'-phosphate + H2O2 + NH4(+) [RHEA:15817]

Pathway: pyridoxal 5'-phosphate salvage (cofactor metabolism) in Leptospira koniambonensis.
